Pathway: AMPK signaling pathway - Leopardus geoffroyi (Geoffroy's cat)
KEGG pathway lgf04152
Organism: Leopardus geoffroyi (Geoffroy's cat) (Eukaryotes > Animals > Mammals > Carnivora)
The steps and any description are KEGG's general ones. This genome's genes are matched to them by orthology.
Class: Environmental Information Processing > Signal transduction

[Interactions and regulation (reference wiring, genes placed by orthology)]
beta-D-Fructose 2,6-bisphosphate activates PFKM/PFKP/PFKL.
beta-D-Fructose 2,6-bisphosphate inhibits FBP1/FBP2.
HNF4A induces expression of G6PC2/G6PC1/G6PC3 and PCK1/PCK2.
LEP activates LEPR.
MAP3K7 activates PRKAA1 group (PRKAA1, PRKAA2, PRKAB1, PRKAB2, PRKAG1, PRKAG3, PRKAG2) by phosphorylation.
PRKAA1 group inhibits ELAVL1.
PRKAA1 group activates PFKFB1 group (PFKFB1, PFKFB2, PFKFB3, PFKFB4), EEF2K, PPARGC1A, MLYCD and the complex of TSC1 + TSC2 by phosphorylation.
PRKAA1 group inhibits CRTC2, GYS1/GYS2, LIPE, HMGCR, ACACB, ACACA, MTOR/RPTOR/AKT1S1, TBC1D1 and CFTR by phosphorylation.
PRKAA1 group indirectly activates CD36.
PRKAA1 group indirectly inhibits SREBF1.
CRTC2 induces expression of PCK1/PCK2 and PPARGC1A.
EEF2K inhibits EEF2.
ELAVL1 activates CCND1 and CCNA2/CCNA1.
PPARGC1A changes state to PPARGC1A.
PPARGC1A induces expression of SLC2A4.
TBC1D1 inhibits RAB2A group (RAB2A, RAB8A, RAB10, RAB11B, RAB14).
RAB2A group activates SLC2A4.
SREBF1 induces expression of FASN, ACACA and SCD/SCD5.
The complex of TSC1 + TSC2 inhibits RHEB.
RHEB activates MTOR/RPTOR/AKT1S1.
MTOR/RPTOR/AKT1S1 activates RPS6KB2/RPS6KB1 and PPARG.
MTOR/RPTOR/AKT1S1 inhibits EIF4EBP1 and ULK1.
CREB1 group (CREB1, CREB3L4, CREB3, CREB3L1, CREB3L3, CREB3L2, CREB5) binds CRTC2.
ADIPOQ activates ADIPOR1/ADIPOR2.
ADIPOR1/ADIPOR2 indirectly activates Calcium cation.
Calcium cation activates CAMKK2.
CAMKK2 activates PRKAA1 group by phosphorylation.
ADRA1A indirectly activates PRKAA1 group.
The complex of STRADA/STRADB + CAB39L/CAB39 + STK11 activates PRKAA1 group by phosphorylation.
NAD+ activates SIRT1.
FOXO1/FOXO3 changes state to FOXO1/FOXO3.
CIDEA inhibits PRKAA1 group.
Malonyl-CoA inhibits CPT1A/CPT1B/CPT1C.
IGF1 activates IGF1R.
IGF1R activates IRS1 group (IRS1, IRS2, IRS4, 123589726 [IRS3]).
IRS1 group activates PIK3CD group (PIK3CD, PIK3CA, PIK3CB, PIK3R1, PIK3R2, 123597809 [PIK3R1_2_3]).
PIK3CD group activates Phosphatidylinositol-3,4,5-trisphosphate.
Phosphatidylinositol-3,4,5-trisphosphate activates PDPK1.
PDPK1 activates AKT2/AKT1/AKT3 by phosphorylation.
AKT2/AKT1/AKT3 inhibits the complex of TSC1 + TSC2.
INS activates INSR.
INSR activates IRS1 group.

[Genes]
HMGCR (123606907): hydroxymethylglutaryl-CoA reductase (NADPH) [K00021; EC 1.1.1.34]
SCD (123576954): stearoyl-CoA desaturase (Delta-9 desaturase) [K00507; EC 1.14.19.1]
SCD5 (123595766): stearoyl-CoA desaturase (Delta-9 desaturase) [K00507; EC 1.14.19.1]
FASN (123604168): fatty acid synthase, animal type [K00665; EC 2.3.1.85]
GYS1 (123578065): glycogen synthase [K00693; EC 2.4.1.11]
GYS2 (123590142): glycogen synthase [K00693; EC 2.4.1.11]
PFKM (123590348): 6-phosphofructokinase 1 [K00850; EC 2.7.1.11]
PFKP (123590870): 6-phosphofructokinase 1 [K00850; EC 2.7.1.11]
PFKL (123610489): 6-phosphofructokinase 1 [K00850; EC 2.7.1.11]
PIK3CD (123599786): phosphatidylinositol-4,5-bisphosphate 3-kinase catalytic subunit alpha/beta/delta [K00922; EC 2.7.1.153]
PIK3CA (123611221): phosphatidylinositol-4,5-bisphosphate 3-kinase catalytic subunit alpha/beta/delta [K00922; EC 2.7.1.153]
PIK3CB (123611503): phosphatidylinositol-4,5-bisphosphate 3-kinase catalytic subunit alpha/beta/delta [K00922; EC 2.7.1.153]
G6PC2 (123596767): glucose-6-phosphatase [K01084; EC 3.1.3.9]
G6PC1 (123603760): glucose-6-phosphatase [K01084; EC 3.1.3.9]
G6PC3 (123603808): glucose-6-phosphatase [K01084; EC 3.1.3.9]
PFKFB3 (123591235): 6-phosphofructo-2-kinase / fructose-2,6-biphosphatase 3 [K01103; EC 2.7.1.105, 3.1.3.46]
MLYCD (123578347): malonyl-CoA decarboxylase [K01578; EC 4.1.1.9]
PCK1 (123579948): phosphoenolpyruvate carboxykinase (GTP) [K01596; EC 4.1.1.32]
PCK2 (123583427): phosphoenolpyruvate carboxykinase (GTP) [K01596; EC 4.1.1.32]
ACACB (123588317): acetyl-CoA carboxylase / biotin carboxylase 2 [K01946; EC 6.4.1.2, 6.3.4.14, 2.1.3.15]
123597809: phosphoinositide-3-kinase regulatory subunit alpha/beta/delta [K02649]
PIK3R1 (123606583): phosphoinositide-3-kinase regulatory subunit alpha/beta/delta [K02649]
PIK3R2 (123607407): phosphoinositide-3-kinase regulatory subunit alpha/beta/delta [K02649]
EEF2 (123605110): elongation factor 2 [K03234]
PPP2R1A (123577995): serine/threonine-protein phosphatase 2A regulatory subunit A [K03456]
PPP2R1B (123600642): serine/threonine-protein phosphatase 2A regulatory subunit A [K03456]
FBP1 (123592515): fructose-1,6-bisphosphatase I [K03841; EC 3.1.3.11]
FBP2 (123592903): fructose-1,6-bisphosphatase I [K03841; EC 3.1.3.11]
ADRA1A (123586942): adrenergic receptor alpha-1A [K04135]
PPP2R2D (123577236): serine/threonine-protein phosphatase 2A regulatory subunit B [K04354]
PPP2R2A (123587033): serine/threonine-protein phosphatase 2A regulatory subunit B [K04354]
PPP2R2C (123596203): serine/threonine-protein phosphatase 2A regulatory subunit B [K04354]
PPP2R2B (123605637): serine/threonine-protein phosphatase 2A regulatory subunit B [K04354]
PPP2CB (123586726): serine/threonine-protein phosphatase 2A catalytic subunit [K04382; EC 3.1.3.16]
PPP2CA (123603783): serine/threonine-protein phosphatase 2A catalytic subunit [K04382; EC 3.1.3.16]
MAP3K7 (123608738): mitogen-activated protein kinase kinase kinase 7 [K04427; EC 2.7.11.25]
AKT2 (123578945): RAC serine/threonine-protein kinase [K04456; EC 2.7.11.1]
AKT1 (123584351): RAC serine/threonine-protein kinase [K04456; EC 2.7.11.1]
AKT3 (123585219): RAC serine/threonine-protein kinase [K04456; EC 2.7.11.1]
CCND1 (123602056): G1/S-specific cyclin-D1 [K04503]
INS (123602754): insulin [K04526]
INSR (123607347): (RefSeq) insulin receptor isoform X1 [K04527; EC 2.7.10.1]
RPS6KB2 (123601995): ribosomal protein S6 kinase beta [K04688; EC 2.7.11.1]
RPS6KB1 (123604483): ribosomal protein S6 kinase beta [K04688; EC 2.7.11.1]
CFTR (123606751): cystic fibrosis transmembrane conductance regulator [K05031; EC 5.6.1.6]
LEPR (123598018): (RefSeq) leptin receptor isoform X1 [K05062]
IGF1R (123582544): (RefSeq) insulin-like growth factor 1 receptor isoform X1 [K05087; EC 2.7.10.1]
LEP (123606818): leptin [K05424]
IGF1 (123590772): insulin-like growth factor 1 [K05459]
CREB1 (123599378): cyclic AMP-responsive element-binding protein 1 [K05870]
CD36 (123606378): (RefSeq) platelet glycoprotein 4 [K06259]
PDPK1 (123589772): 3-phosphoinositide dependent protein kinase-1 [K06276; EC 2.7.11.1]
CCNA2 (123593062): cyclin-A [K06627]
CCNA1 (123596006): cyclin-A [K06627]
IRS2 (123599725): insulin receptor substrate 2 [K07187]
LIPE (123578882): hormone-sensitive lipase [K07188; EC 3.1.1.79]
SLC2A4 (123604307): MFS transporter, SP family, solute carrier family 2 (facilitated glucose transporter), member 4 [K07191]
SREBF1 (123603120): sterol regulatory element-binding transcription factor 1 [K07197]
PRKAA1 (123577342): 5'-AMP-activated protein kinase, catalytic alpha subunit [K07198; EC 2.7.11.31]
PRKAA2 (123597962): 5'-AMP-activated protein kinase, catalytic alpha subunit [K07198; EC 2.7.11.31]
PRKAB1 (123588255): 5'-AMP-activated protein kinase, regulatory beta subunit [K07199]
PRKAB2 (123598585): 5'-AMP-activated protein kinase, regulatory beta subunit [K07199]
PRKAG1 (123591044): 5'-AMP-activated protein kinase, regulatory gamma subunit [K07200]
PRKAG3 (123599478): 5'-AMP-activated protein kinase, regulatory gamma subunit [K07200]
PRKAG2 (123607140): 5'-AMP-activated protein kinase, regulatory gamma subunit [K07200]
FOXO1 (123596458): forkhead box protein O1 [K07201]
PPARGC1A (123596116): alpha peroxisome proliferator-activated receptor gamma coactivator 1-alpha [K07202]
MTOR (123597172): serine/threonine-protein kinase mTOR [K07203; EC 2.7.11.1]
RPTOR (123604109): regulatory associated protein of mTOR [K07204]
EIF4EBP1 (123589014): eukaryotic translation initiation factor 4E binding protein 1 [K07205]
TSC1 (123592417): tuberous sclerosis 1 [K07206]
TSC2 (123589052): tuberous sclerosis 2 [K07207]
RHEB (123607139): Ras homolog enriched in brain [K07208]
HNF4A (123580166): hepatocyte nuclear factor 4-alpha [K07292]
ADIPOQ (123611124): (RefSeq) adiponectin isoform X1 [K07296]
ADIPOR1 (123586873): adiponectin receptor [K07297]
ADIPOR2 (123590910): adiponectin receptor [K07297]
STK11 (123604989): serine/threonine-protein kinase 11 [K07298; EC 2.7.11.1]
CAMKK2 (123588219): calcium/calmodulin-dependent protein kinase kinase 2 [K07359; EC 2.7.11.17]
RAB2A (123586203): Ras-related protein Rab-2A [K07877]
RAB14 (123593215): Ras-related protein Rab-14 [K07881]
RAB8A (123605468): Ras-related protein Rab-8A [K07901]
RAB10 (123581418): Ras-related protein Rab-10 [K07903]
RAB11B (123605230): Ras-related protein Rab-11B [K07905]
STRADA (123603924): STE20-related kinase adapter protein alpha [K08271]
CAB39L (123597168): calcium binding protein 39 [K08272]
CAB39 (123599603): calcium binding protein 39 [K08272]
EEF2K (123589290): elongation factor 2 kinase [K08292; EC 2.7.11.20]
PPARG (123605991): peroxisome proliferator-activated receptor gamma [K08530]
CPT1A (123602038): carnitine O-palmitoyltransferase 1, liver isoform [K08765; EC 2.3.1.21]
CREB5 (123606620): cyclic AMP-responsive element-binding protein 5 [K09047]
CREB3L4 (123586687): cyclic AMP-responsive element-binding protein 3 [K09048]
CREB3 (123593561): cyclic AMP-responsive element-binding protein 3 [K09048]
CREB3L1 (123602264): cyclic AMP-responsive element-binding protein 3 [K09048]
CREB3L3 (123605120): cyclic AMP-responsive element-binding protein 3 [K09048]
CREB3L2 (123606929): cyclic AMP-responsive element-binding protein 3 [K09048]
FOXO3 (123608824): forkhead box protein O3 [K09408]
ACACA (123604473): acetyl-CoA carboxylase / biotin carboxylase 1 [K11262; EC 6.4.1.2, 6.3.4.14, 2.1.3.15]
SIRT1 (123576587): NAD-dependent protein deacetylase sirtuin 1 [K11411; EC 2.3.1.286]
PPP2R3C (123583556): serine/threonine-protein phosphatase 2A regulatory subunit B'' [K11583]
123594899: serine/threonine-protein phosphatase 2A regulatory subunit B'' [K11583]
PPP2R3A (123611525): serine/threonine-protein phosphatase 2A regulatory subunit B'' [K11583]
PPP2R5E (123583968): serine/threonine-protein phosphatase 2A regulatory subunit B' [K11584]
PPP2R5C (123584334): serine/threonine-protein phosphatase 2A regulatory subunit B' [K11584]
PPP2R5A (123584856): serine/threonine-protein phosphatase 2A regulatory subunit B' [K11584]
PPP2R5B (123601916): serine/threonine-protein phosphatase 2A regulatory subunit B' [K11584]
PPP2R5D (123608395): serine/threonine-protein phosphatase 2A regulatory subunit B' [K11584]
ELAVL1 (123607312): ELAV-like protein 1 [K13088]
IRS1 (123599558): insulin receptor substrate 1 [K16172]
AKT1S1 (123578723): proline-rich AKT1 substrate 1 [K16184]
CRTC2 (123586685): CREB-regulated transcription coactivator 2 [K16333]
123589726: insulin receptor substrate 3 [K17445]
IRS4 (123594738): insulin receptor substrate 4 [K17446]
STRADB (123599311): STE20-related kinase adapter protein beta [K17532]
TBC1D1 (123596075): TBC1 domain family member 1 [K18341]
PFKFB1 (123594106): 6-phosphofructo-2-kinase / fructose-2,6-biphosphatase 1 [K19028; EC 2.7.1.105, 3.1.3.46]
PFKFB2 (123587000): 6-phosphofructo-2-kinase / fructose-2,6-biphosphatase 2 [K19029; EC 2.7.1.105, 3.1.3.46]
PFKFB4 (123605635): 6-phosphofructo-2-kinase / fructose-2,6-biphosphatase 4 [K19030; EC 2.7.1.105, 3.1.3.46]
CPT1B (123592183): carnitine O-palmitoyltransferase 1, muscle isoform [K19523; EC 2.3.1.21]
CPT1C (123578732): carnitine O-palmitoyltransferase 1, brain isoform [K19524; EC 2.3.1.21]
ULK1 (123587784): serine/threonine-protein kinase ULK1 [K21357; EC 2.7.11.1]
CIDEA (123587350): cell death activator CIDE-A [K25893]
